Pentose Phosphate Pathway in Chaetoceros neogracilis
Subsystem of Chaetoceros_gracilis (zimmermann-kogadeeva-group/Practical_Metabolic_modelling), a genome-scale metabolic model of Chaetoceros neogracilis. It holds 9 reactions and 11 genes.
The model file names no subsystems; reactions are grouped by the subsystem or pathway that their identifiers have in BiGG, VMH, KEGG or MetaCyc, so a group may be only a fragment of its pathway.

1. glucose_6_phosphate_1_dehydrogenase g6p_A
   alpha D glucose 6 phosphate + NADP+ -> D-Glucono-1,5-lactone 6-phosphate + H+ + NADPH  (cytosol)

2. 6-phosphogluconolactonase, EC 3.1.1.31
   D-Glucono-1,5-lactone 6-phosphate + H2O -> 6-Phospho-D-gluconate + H+  (cytosol)
   Genes: g11240_t1 or g341_t1 or g6029_t1

3. Phosphogluconate dehydrogenase, EC 1.1.1.351, 1.1.1.44
   6-Phospho-D-gluconate + NADP+ -> CO2 + NADPH + D-Ribulose 5-phosphate  (cytosol)
   Genes: g3416_t1 or g5010_t1

4. Ribose-5-phosphate isomerase, EC 5.3.1.6
   alpha-D-Ribose 5-phosphate <-> D-Ribulose 5-phosphate  (cytosol)

5. Ribulose 5-phosphate 3-epimerase, EC 5.1.3.1
   D-Ribulose 5-phosphate <-> D-Xylulose 5-phosphate  (cytosol)
   Genes: g6732_t1

6. Transketolase, EC 2.2.1.1
   alpha-D-Ribose 5-phosphate + D-Xylulose 5-phosphate <-> D-Glyceraldehyde 3-phosphate + Sedoheptulose 7-phosphate  (cytosol)
   Genes: g10060_t1 or g10373_t1

7. Transaldolase, EC 2.2.1.2
   D-Glyceraldehyde 3-phosphate + Sedoheptulose 7-phosphate <-> D-Erythrose 4-phosphate + D-Fructose 6-phosphate  (cytosol)

8. Transketolase, EC 2.2.1.1
   D-Erythrose 4-phosphate + D-Xylulose 5-phosphate <-> D-Fructose 6-phosphate + D-Glyceraldehyde 3-phosphate  (cytosol)
   Genes: g10060_t1 or g10373_t1

9. Ribokinase ribose, EC 2.7.1.15
   D Ribose + ATP -> ADP + alpha-D-Ribose 5-phosphate + H+  (cytosol)
   Genes: g11282_t1 or g1417_t1 or g20218_t1